Fatty acid activation in Chromobacterium haemolyticum DSM 19808
Subsystem of EMBL GEMs Chromobacterium haemolyticum DSM 19808, a genome-scale metabolic model of Chromobacterium haemolyticum DSM 19808. It holds 3 reactions and 2 genes.
The model file names no subsystems; reactions are grouped by the subsystem or pathway that their identifiers have in BiGG, VMH, KEGG or MetaCyc, so a group may be only a fragment of its pathway.

1. Fatty acid  CoA ligase  hexadecanoate (FACOAL160), EC 6.2.1.3
   ATP + Coenzyme A + Hexadecanoate (n-C16:0) → AMP + Palmitoyl-CoA (n-C16:0CoA) + Diphosphate  (cytosol)
   Genes: WP_043634252.1 or WP_043637023.1

2. Fatty acid  CoA ligase  hexadecenoate (FACOAL161)
   ATP + Coenzyme A + Hexadecenoate (n-C16:1) → AMP + Hexadecenoyl-CoA (n-C16:1CoA) + Diphosphate  (cytosol)
   Genes: WP_043634252.1

3. Fatty acid  CoA ligase  octadecenoate (FACOAL181)
   ATP + Coenzyme A + Octadecenoate (n-C18:1) → AMP + Octadecenoyl-CoA (n-C18:1CoA) + Diphosphate  (cytosol)
   Genes: WP_043634252.1